Ubiquinone biosynthesis in Photorhabdus namnaonensis

Class: Cofactor biosynthesis. Proteins placed by automatic annotation (unreviewed entries).

Member: chorismate lyase (EC 4.1.3.40). Genes: ubiC (Phpb_01700, A0A1B8YIX4)
  chorismate = 4-hydroxybenzoate + pyruvate [RHEA:16505]
Member: 4-hydroxybenzoate polyprenyltransferase (EC 2.5.1.39). Genes: ubiA (Phpb_01701, A0A1B8YJ08)
  all-trans-octaprenyl diphosphate + 4-hydroxybenzoate = 4-hydroxy-3-(all-trans-octaprenyl)benzoate + diphosphate [RHEA:27782]
Member: 2-methoxy-6-polyprenyl-1,4-benzoquinol methylase (EC 2.1.1.201); demethylmenaquinone methyltransferase (EC 2.1.1.163). Genes: ubiE (Phpb_04473, A0A1B8YBT4)
  a 2-methoxy-6-(all-trans-polyprenyl)benzene-1,4-diol + S-adenosyl-L-methionine = a 5-methoxy-2-methyl-3-(all-trans-polyprenyl)benzene-1,4-diol + S-adenosyl-L-homocysteine + H(+) [RHEA:28286]
  a 2-demethylmenaquinol + S-adenosyl-L-methionine = a menaquinol + S-adenosyl-L-homocysteine + H(+) [RHEA:42640]
Member: 4-hydroxy-3-polyprenylbenzoate decarboxylase (EC 4.1.1.98). Genes: ubiD (Phpb_04481, A0A1B8YC51)
  a 4-hydroxy-3-(all-trans-polyprenyl)benzoate + H(+) = a 2-(all-trans-polyprenyl)phenol + CO2 [RHEA:41680]
Member: 3-demethylubiquinol 3-O-methyltransferase (EC 2.1.1.64); 2-polyprenyl-6-hydroxyphenol methylase (EC 2.1.1.222). Genes: ubiG_1 (Phpb_01539, A0A1B8YK00)
  a 3-demethylubiquinol + S-adenosyl-L-methionine = a ubiquinol + S-adenosyl-L-homocysteine + H(+) [RHEA:44380]
  a 3-(all-trans-polyprenyl)benzene-1,2-diol + S-adenosyl-L-methionine = a 2-methoxy-6-(all-trans-polyprenyl)phenol + S-adenosyl-L-homocysteine + H(+) [RHEA:31411]
Other members. Genes: ubiB (Phpb_04475, A0A1B8YBY4), ubiJ (Phpb_04474, A0A1B8YC26), ubiF (Phpb_02992, A0A1B8YFF0), ubiK (Phpb_02316, A0A1B8YHQ8), ubiH (Phpb_00613, A0A1B8YLS9), ubiI (Phpb_00612, A0A1B8YLY2)
